One subsystem of EMBL GEMs Nitrosospira multiformis ATCC 25196, a genome-scale metabolic model of Nitrosospira multiformis ATCC 25196: 15 reactions and 12 genes.
The model file names no subsystems; reactions are grouped by the subsystem or pathway that their identifiers have in BiGG, VMH, KEGG or MetaCyc, so a group may be only a fragment of its pathway.

1. Acetolactate synthase, EC 2.2.1.6
   H+ + 2 Pyruvate => (S)-2-Acetolactate + CO2  (cytosol)
   Genes: WP_011379835.1 and WP_011379836.1

2. Ketol-acid reductoisomerase (2,3-dihydroxy-3-methylbutanoate), EC 1.1.1.86
   (R)-2,3-Dihydroxy-3-methylbutanoate + NADP+ <=> (S)-2-Acetolactate + H+ + NADPH  (cytosol)
   Genes: WP_011379834.1

3. Dihydroxy-acid dehydratase (2,3-dihydroxy-3-methylbutanoate), EC 4.2.1.9
   (R)-2,3-Dihydroxy-3-methylbutanoate => 3-Methyl-2-oxobutanoate + H2O  (cytosol)
   Genes: WP_011379708.1 or WP_011380069.1

4. 2-isopropylmalate synthase, EC 2.3.3.13
   3-Methyl-2-oxobutanoate + Acetyl-CoA + H2O => 3-Carboxy-3-hydroxy-4-methylpentanoate + CoA + H+  (cytosol)
   Genes: WP_011379815.1

5. 2-isopropylmalate hydratase, EC 4.2.1.33
   2-Isopropylmaleate + H2O <=> 3-Carboxy-3-hydroxy-4-methylpentanoate  (cytosol)
   Genes: WP_011381236.1 or (WP_011381234.1 and WP_011381236.1)

6. Valine transaminase, EC 2.6.1.6
   2-Oxoglutarate + L-Valine <=> 3-Methyl-2-oxobutanoate + L-Glutamate  (cytosol)
   Genes: WP_011380408.1

7. Isoleucine transaminase, EC 2.6.1.42
   2-Oxoglutarate + L-Isoleucine <=> (S)-3-Methyl-2-oxopentanoate + L-Glutamate  (cytosol)
   Genes: WP_011380408.1

8. Leucine transaminase (irreversible), EC 2.6.1.67
   4-Methyl-2-oxopentanoate + L-Glutamate => 2-Oxoglutarate + L-Leucine  (cytosol)
   Genes: WP_011380408.1

9. 3-isopropylmalate dehydrogenase, EC 1.1.1.85
   3-Carboxy-2-hydroxy-4-methylpentanoate + NAD+ => 3-Carboxy-4-methyl-2-oxopentanoate + H+ + NADH  (cytosol)
   Genes: WP_011381233.1

10. 2-Oxo-4-methyl-3-carboxypentanoate decarboxylation, EC 1.1.1.85
   3-Carboxy-4-methyl-2-oxopentanoate + H+ => 4-Methyl-2-oxopentanoate + CO2  (cytosol)
   Genes: none (spontaneous)

11. 3-isopropylmalate dehydratase, EC 4.2.1.33
   3-Carboxy-2-hydroxy-4-methylpentanoate <=> 2-Isopropylmaleate + H2O  (cytosol)
   Genes: WP_011381236.1 or (WP_011381234.1 and WP_011381236.1)

12. L-threonine deaminase, EC 4.3.1.19
   L-Threonine => 2-Oxobutanoate + Ammonium  (cytosol)
   Genes: WP_011379702.1 or WP_011379799.1

13. 2-aceto-2-hydroxybutanoate synthase, EC 2.2.1.6
   2-Oxobutanoate + H+ + Pyruvate => (S)-2-Aceto-2-hydroxybutanoate + CO2  (cytosol)
   Genes: WP_011379835.1 and WP_011379836.1

14. Ketol-acid reductoisomerase (2-Acetolactate), EC 1.1.1.86
   (S)-2-Aceto-2-hydroxybutanoate + H+ + NADPH <=> (R)-2,3-Dihydroxy-3-methylpentanoate + NADP+  (cytosol)
   Genes: WP_011379834.1

15. Dihydroxy-acid dehydratase (2,3-dihydroxy-3-methylpentanoate), EC 4.2.1.9
   (R)-2,3-Dihydroxy-3-methylpentanoate => (S)-3-Methyl-2-oxopentanoate + H2O  (cytosol)
   Genes: WP_011379708.1 or WP_011380069.1

Subsystem: Valine, leucine, and isoleucine metabolism